Glycerolipid metabolism - Pyrobaculum oguniense
KEGG pathway pog00561
Organism: Pyrobaculum oguniense (Prokaryotes > Archaea > Thermoproteota > Pyrobaculum)
The steps and any description are KEGG's general ones. This genome's genes are matched to them by orthology.
Class: Metabolism > Lipid metabolism

## Reactions
* D-Glyceraldehyde <=> D-Glycerate. D-Glyceraldehyde + NAD+ + H2O <=> D-Glycerate + NADH + H+ (R01752, EC 1.2.1.3). Catalysed by aldehyde dehydrogenase (NAD+): Pogu_1992.
* D-Glycerate => 2-Phospho-D-glycerate. D-Glycerate + ATP <=> 2-Phospho-D-glycerate + ADP (R08572, EC 2.7.1.165). Catalysed by glycerate 2-kinase: Pogu_1888.
